Organism: Reyranella soli. Proteins placed by automatic annotation (unreviewed entries).

Sub-pathway: (R)-lactate from methylglyoxal
Step 1 of 2: lactoylglutathione lyase (EC 4.4.1.5). Genes: gloA (RSO01_20260, A0A512N7A1)
  (R)-S-lactoylglutathione = methylglyoxal + glutathione [RHEA:19069]
Step 2 of 2: hydroxyacylglutathione hydrolase (EC 3.1.2.6). Genes: gloB_1 (RSO01_17400, A0A512N6F4), gloB_2 (RSO01_74740, A0A512NMZ4)
  an S-(2-hydroxyacyl)glutathione + H2O = a 2-hydroxy carboxylate + glutathione + H(+) [RHEA:21864]

Pathway: methylglyoxal degradation (secondary metabolite metabolism) in Reyranella soli.
